Alternate Carbon Metabolism in Xanthomonas phaseoli pv. manihotis str. CIO151
Subsystem of Xam_BiGG_full_media (davidoctaviobotero/Xpm_metabolic_model), a genome-scale metabolic model of Xanthomonas phaseoli pv. manihotis str. CIO151. It holds 42 reactions and 61 genes.
The model file names no subsystems; reactions are grouped by the subsystem or pathway that their identifiers have in BiGG, VMH, KEGG or MetaCyc, so a group may be only a fragment of its pathway.

1. Arabinose-5-phosphate isomerase (A5PISO), EC 5.3.1.13
   D-Arabinose 5-phosphate <=> D-Ribulose 5-phosphate  (cytosol)
   Genes: 1185660.4.peg.2694 or 1185660.4.peg.144

2. Acetate-CoA ligase (ADP-forming) (ACCOAL), EC 6.2.1.13
   ATP C10H12N5O13P3 + Propionate (n-C3:0) + CoA <=> ADP C10H12N5O10P2 + Propanoyl-CoA + Phosphate  (cytosol)
   Genes: unknown gene and 1185660.4.peg.4012

3. 2-methylcitrate synthase (MCITS), EC 2.3.3.5
   H2O + Oxaloacetate + Propanoyl-CoA => 2-Methylcitrate + CoA + H+  (cytosol)
   Genes: 1185660.4.peg.1154 or 1185660.4.peg.241

4. 2-methylcitrate dehydratase (MCITD), EC 4.2.1.79
   Cis-2-Methylaconitate + H2O <=> 2-Methylcitrate  (cytosol)
   Genes: 1185660.4.peg.1155

5. Adenosine hydrolase (ADNUC), EC 3.2.2.1, 3.2.2.7, 3.2.2.8
   H2O + Adenosine => Adenine + D-Ribose  (cytosol)
   Genes: (1185660.4.peg.305 or 1185660.4.peg.1160 or 1185660.4.peg.3218) or (1185660.4.peg.1888 or 1185660.4.peg.847)

6. Ribokinase (RBK), EC 2.7.1.15
   H+ + Alpha-D-Ribose 5-phosphate + ADP C10H12N5O10P2 <=> D-Ribose + ATP C10H12N5O13P3  (cytosol)
   Genes: 1185660.4.peg.865

7. Alcohol dehydrogenase (glycerol) (ALCD19), EC 1.1.1.21, 1.1.1.72
   H+ + NADH + D-Glyceraldehyde <=> Glycerol + NAD+  (cytosol)
   Genes: 1185660.4.peg.3115 or 1185660.4.peg.3035 or 1185660.4.peg.2389 or 1185660.4.peg.29 or 1185660.4.peg.180

8. Glycerol kinase (GLYK), EC 2.7.1.30
   Glycerol 3-phosphate + ADP C10H12N5O10P2 + H+ <=> Glycerol + ATP C10H12N5O13P3  (cytosol)
   Genes: 1185660.4.peg.638

9. Aldehyde dehydrogenase (acetaldehyde, NAD) (ALDD2x), EC 1.2.1.3, 1.2.1.5
   H2O + Acetaldehyde + NAD+ => 2 H+ + Acetate + NADH  (cytosol)
   Genes: 1185660.4.peg.4079 or 1185660.4.peg.4080 or 1185660.4.peg.911 or 1185660.4.peg.4081

10. N-acetylglucosamine-6-phosphate deacetylase (AGDC), EC 3.5.1.25
   Acetate + D-Glucosamine 6-phosphate <=> N-Acetyl-D-glucosamine 6-phosphate + H2O  (cytosol)
   Genes: 1185660.4.peg.747

11. Alkaline phosphatase (ALKP), EC 3.1.3, 3.1.3.1, 3.1.3.2
   H2O + Dihydroxyacetone phosphate => Phosphate + Dihydroxyacetone  (cytosol)
   Genes: 1185660.4.peg.1832

12. 2-dehydro-3-deoxygluconokinase (DDGLK), EC 2.7.1.178, 2.7.1.45
   H+ + 2-Dehydro-3-deoxy-D-gluconate 6-phosphate + ADP C10H12N5O10P2 <=> 2-Dehydro-3-deoxy-D-gluconate + ATP C10H12N5O13P3  (cytosol)
   Genes: 1185660.4.peg.99

13. DGC3D, EC 1.1.1.125
   3-Dehydro-2-deoxy-D-gluconate + NADH + H+ <=> 2-Deoxy-D-gluconate + NAD+  (cytosol)
   Genes: 1185660.4.peg.145

14. 2,3-dihydroxycinnamate dehydrogenase (DHCIND), EC 1.3.1.87
   2,3-dihydroxicinnamic acid + NADH + H+ <=> Cis-3-(3-carboxyethenyl)-3,5-cyclohexadiene-1,2-diol + NAD+  (cytosol)
   Genes: 1185660.4.peg.633

15. 2,3-dihydroxyphenylpropionate dehydrogenase (DHPPD), EC 1.3.1.87
   3-(2,3-Dihydroxyphenyl)propanoate + NADH + H+ <=> Cis-3-(3-carboxyethyl)-3,5-cyclohexadiene-1,2-diol + NAD+  (cytosol)
   Genes: 1185660.4.peg.633

16. Fructose-1-phosphate kinase (FRUK), EC 2.7.1.56
   D-Fructose 1,6-bisphosphate + ADP C10H12N5O10P2 + H+ <=> D-Fructose 1-phosphate + ATP C10H12N5O13P3  (cytosol)
   Genes: unknown gene and 1185660.4.peg.2140

17. Glucosamine-6-phosphate deaminase (G6PDA), EC 3.5.99.6
   H2O + D-Glucosamine 6-phosphate => Ammonium + D-Fructose 6-phosphate  (cytosol)
   Genes: 1185660.4.peg.746

18. Mannose-6-phosphate isomerase (MAN6PI), EC 5.3.1.8
   D-Mannose 6-phosphate <=> D-Fructose 6-phosphate  (cytosol)
   Genes: 1185660.4.peg.3417

19. Sorbitol-6-phosphate dehydrogenase (SBTPD), EC 1.1.1.140
   H+ + NADH + D-Fructose 6-phosphate <=> NAD+ + D-Sorbitol 6-phosphate  (cytosol)
   Genes: 1185660.4.peg.3428 or 1185660.4.peg.3428

20. Galactarate dehydratase (GALCTD), EC 4.2.1.42
   D-Galactarate => H2O + 5-Dehydro-4-deoxy-D-glucarate  (cytosol)
   Genes: 1185660.4.peg.3784 or 1185660.4.peg.3422

21. Galactonate dehydratase (GALCTND), EC 4.2.1.140, 4.2.1.6
   D-Galactonate => H2O + 2-Dehydro-3-deoxy-D-galactonate  (cytosol)
   Genes: 1185660.4.peg.1805 or 1185660.4.peg.1805

22. 2-dehydro-3-deoxygalactonokinase (DDGALK), EC 2.7.1.178, 2.7.1.58
   2-Dehydro-3-deoxy-D-galactonate + ATP C10H12N5O13P3 <=> 2-Dehydro-3-deoxy-D-galactonate 6-phosphate + H+ + ADP C10H12N5O10P2  (cytosol)
   Genes: 1185660.4.peg.1803

23. 2-dehydro-3-deoxy-6-phosphogalactonate aldolase (DDPGALA), EC 4.1.2.21, 4.1.2.55
   Pyruvate + Glyceraldehyde 3-phosphate <=> 2-Dehydro-3-deoxy-D-galactonate 6-phosphate  (cytosol)
   Genes: 1185660.4.peg.1806 or 1185660.4.peg.3663

24. Gamma-glutamyl-gamma aminobutyric acid dehydrogenase (GGGABADr), EC 1.2.1.-
   H2O + NADP+ + Gamma-glutamyl-gamma-butyraldehyde => NADPH + Gamma-glutamyl-gamma aminobutyric acid + 2 H+  (cytosol)
   Genes: 1185660.4.peg.2630

25. Gluconokinase (GNK), EC 2.7.1.12
   6-Phospho-D-gluconate + ADP C10H12N5O10P2 + H+ <=> D-Gluconate + ATP C10H12N5O13P3  (cytosol)
   Genes: 1185660.4.peg.4036 or 1185660.4.peg.4036

26. 3-hydroxyadipyl-CoA dehydrogenase (NAD+) (HADPCOADH3), EC 1.1.1.157, 1.1.1.35
   NADH + H+ + 3-Oxoadipyl-CoA <=> (3S)-3-Hydroxyadipyl-CoA + NAD+  (cytosol)
   Genes: (1185660.4.peg.1538 and (1185660.4.peg.1548 or 1185660.4.peg.2234)) or (1185660.4.peg.1548 or 1185660.4.peg.2234)

27. Lactaldehyde dehydrogenase (LCADi), EC 1.2.1.22
   L-Lactate + 2 H+ + NADH <=> H2O + L-Lactaldehyde + NAD+  (cytosol)
   Genes: 1185660.4.peg.1853

28. Mannonate oxidoreductase (MANAO), EC 1.1.1.57
   D-Mannonate + NAD+ <=> NADH + D-Fructuronate + H+  (cytosol)
   Genes: 1185660.4.peg.4073

29. Methylisocitrate lyase (MCITL2), EC 4.1.3.30
   Methylisocitrate <=> Pyruvate + Succinate  (cytosol)
   Genes: 1185660.4.peg.1153

30. 2-methylisocitrate dehydratase (MICITDr), EC 4.2.1.99
   Methylisocitrate <=> Cis-2-Methylaconitate + H2O  (cytosol)
   Genes: 1185660.4.peg.1925

31. Maltose trehalose isomerase (MTI), EC 5.4.99.16
   Maltose C12H22O11 => Trehalose  (cytosol)
   Genes: 1185660.4.peg.131 Closed in the default model.

32. 2-oxopent-4-enoate hydratase (OP4ENH), EC 4.2.1.80
   H2O + chpd => 4-Hydroxy-2-oxopentanoate  (cytosol)
   Genes: 1185660.4.peg.138

33. Phosphofructokinase (PFK_2), EC 2.7.1.11, 2.7.1.144, 2.7.1.56
   H+ + D-Tagatose 1,6-biphosphate + ADP C10H12N5O10P2 <=> D-Tagatose 6-phosphate + ATP C10H12N5O13P3  (cytosol)
   Genes: (1185660.4.peg.2140 and unknown gene) or 1185660.4.peg.3266

34. Phosphoglycolate phosphatase (PGLYCP), EC 3.1.3.18
   2-Phosphoglycolate + H2O => Phosphate + Glycolate C2H3O3  (cytosol)
   Genes: 1185660.4.peg.3692 or 1185660.4.peg.3371

35. Phosphoglucomutase (PGMT), EC 5.4.2.2, 5.4.2.5, 5.4.2.8
   D-Glucose 6-phosphate <=> D-Glucose 1-phosphate  (cytosol)
   Genes: 1185660.4.peg.3788

36. Taurine dioxygenase (TAUDO), EC 1.14.11.17
   2-Oxoglutarate + O2 + Taurine C2H7NO3S => Succinate + H+ + hso3 + CO2 + Aminoacetaldehyde  (cytosol)
   Genes: 1185660.4.peg.876

37. Alpha,alpha-trehalose-phosphate synthase (UDP-forming) (TRE6PS), EC 2.4.1.15
   D-Glucose 6-phosphate + UDPglucose <=> Alpha,alpha'-Trehalose 6-phosphate + UDP C9H11N2O12P2 + H+  (cytosol)
   Genes: 1185660.4.peg.2949

38. Trehalose-phosphatase (TRE6PP), EC 3.1.3.12
   Alpha,alpha'-Trehalose 6-phosphate + H2O => Trehalose + Phosphate  (cytosol)
   Genes: 1185660.4.peg.2947 or 1185660.4.peg.3934

39. L-xylulose 5-phosphate 3-epimerase (X5PL3E), EC 5.-.-.-, 5.1.3.22
   L-Xylulose 5-phosphate <=> L-Ribulose 5-phosphate  (cytosol)
   Genes: 1185660.4.peg.4549

40. Xylose isomerase (XYLI1), EC 5.3.1.5
   D-Xylose <=> D-Xylulose  (cytosol)
   Genes: (1185660.4.peg.4064 or 1185660.4.peg.1816) or 1185660.4.peg.1829

41. Xylulokinase (XYLK), EC 2.7.1.17
   D-Xylulose 5-phosphate + ADP C10H12N5O10P2 + H+ <=> D-Xylulose + ATP C10H12N5O13P3  (cytosol)
   Genes: 1185660.4.peg.1815

42. Xylose isomerase (XYLI2), EC 5.3.1.5
   D-Fructose <=> D-Glucose  (cytosol)
   Genes: (1185660.4.peg.1816 or 1185660.4.peg.4064) or 1185660.4.peg.1829

Genes: 1185660.4.peg.2694, 1185660.4.peg.144, 1185660.4.peg.4012, 1185660.4.peg.305, 1185660.4.peg.1160, 1185660.4.peg.3218, 1185660.4.peg.1888, 1185660.4.peg.847, 1185660.4.peg.747, 1185660.4.peg.3115, 1185660.4.peg.3035, 1185660.4.peg.2389, 1185660.4.peg.29, 1185660.4.peg.180, 1185660.4.peg.4079, 1185660.4.peg.4080, 1185660.4.peg.911, 1185660.4.peg.4081, 1185660.4.peg.1832, 1185660.4.peg.1803, 1185660.4.peg.99, 1185660.4.peg.1806, 1185660.4.peg.3663, 1185660.4.peg.145, 1185660.4.peg.633, 1185660.4.peg.2140, 1185660.4.peg.746, 1185660.4.peg.3784, 1185660.4.peg.3422, 1185660.4.peg.1805, 1185660.4.peg.2630, 1185660.4.peg.638, 1185660.4.peg.4036, 1185660.4.peg.1538, 1185660.4.peg.1548, 1185660.4.peg.2234, 1185660.4.peg.1853, 1185660.4.peg.3417, 1185660.4.peg.4073, 1185660.4.peg.1155, 1185660.4.peg.1153, 1185660.4.peg.1154, 1185660.4.peg.241, 1185660.4.peg.1925, 1185660.4.peg.131, 1185660.4.peg.138, 1185660.4.peg.3266, 1185660.4.peg.3692, 1185660.4.peg.3371, 1185660.4.peg.3788, 1185660.4.peg.865, 1185660.4.peg.3428, 1185660.4.peg.876, 1185660.4.peg.2947, 1185660.4.peg.3934, 1185660.4.peg.2949, 1185660.4.peg.4549, 1185660.4.peg.4064, 1185660.4.peg.1816, 1185660.4.peg.1829, 1185660.4.peg.1815